AMP biosynthesis via salvage pathway in Pseudosporangium ferrugineum

Class: Purine metabolism. Proteins placed by automatic annotation (unreviewed entries).

Sub-pathway: AMP from ADP
Step 1 of 1: adenylate kinase (EC 2.7.4.3). Genes: adk (CLV70_12461, A0A2T0RGQ3), adk (CLV70_1104, A0A2T0S1X7)
  AMP + ATP = 2 ADP [RHEA:12973]

Sub-pathway: AMP from adenine
Step 1 of 1: adenine phosphoribosyltransferase (EC 2.4.2.7). Genes: apt (CLV70_110146, A0A2T0S2B2)
  AMP + diphosphate = 5-phospho-alpha-D-ribose 1-diphosphate + adenine [RHEA:16609]
